Arginine and proline metabolism in Octadecabacter temperatus SB1
Subsystem of EMBL GEMs Octadecabacter temperatus SB1, a genome-scale metabolic model of Octadecabacter temperatus SB1. It holds 35 reactions and 29 genes.
The model file names no subsystems; reactions are grouped by the subsystem or pathway that their identifiers have in BiGG, VMH, KEGG or MetaCyc, so a group may be only a fragment of its pathway.

1. Acetylornithine deacetylase (ACODA), EC 3.5.1.16
   N2-Acetyl-L-ornithine + H2O → Acetate + Ornithine  (cytosol)
   Genes: WP_049834567.1

2. Ornithine carbamoyltransferase (OCBT), EC 2.1.3.3
   Carbamoyl phosphate + Ornithine ⇌ L-Citrulline + H+ + Phosphate  (cytosol)
   Genes: WP_049835130.1

3. Argininosuccinate synthase (ARGSS), EC 6.3.4.5
   L-Aspartate + ATP + L-Citrulline → AMP + N(omega)-(L-Arginino)succinate + H+ + Diphosphate  (cytosol)
   Genes: WP_049835869.1

4. Argininosuccinate lyase (ARGSL), EC 4.3.2.1
   N(omega)-(L-Arginino)succinate ⇌ L-Arginine + Fumarate  (cytosol)
   Genes: WP_049835615.1

5. L Arginine pyruvate transaminase (ARUH), EC 2.6.1.84
   L-Arginine + Pyruvate ⇌ L-Alanine + 2-Oxoarginine  (cytosol)
   Genes: WP_049834493.1

6. Oxoarginine decarboxylase (OARGDC), EC 4.1.1.75
   H+ + 2-Oxoarginine → CO2 + 4-Guanidinobutanal  (cytosol)
   Genes: WP_049833905.1

7. 4 Guanidinobutanoate (GDBTALDH), EC 1.2.1.54
   H2O + NAD+ + 4-Guanidinobutanal → 2 H+ + NADH + 4 Guanidinobutanoate  (cytosol)
   Genes: WP_049834443.1

8. 4-Guanidinobutanoate amidinohydrolase (GUDBUTNAH), EC 3.5.3.7
   H2O + 4 Guanidinobutanoate → 4-Aminobutanoate + Urea  (cytosol)
   Genes: WP_049834699.1

9. 4-aminobutyrate transaminase (ABTA), EC 2.6.1.19
   4-Aminobutanoate + 2-Oxoglutarate → L-Glutamate + Succinic semialdehyde  (cytosol)
   Genes: WP_049834456.1 or WP_049835131.1

10. N-acetylglutamate synthase (ACGS), EC 2.3.1.1
   Acetyl-CoA + L-Glutamate → N-Acetyl-L-glutamate + CoA + H+  (cytosol)
   Genes: WP_049835844.1

11. Acetylglutamate kinase (ACGK), EC 2.7.2.8
   N-Acetyl-L-glutamate + ATP → N-Acetyl-L-glutamyl 5-phosphate + ADP  (cytosol)
   Genes: WP_049833328.1

12. N-acetyl-g-glutamyl-phosphate reductase (AGPR), EC 1.2.1.38
   N-Acetyl-L-glutamate 5-semialdehyde + NADP+ + Phosphate ⇌ N-Acetyl-L-glutamyl 5-phosphate + H+ + NADPH  (cytosol)

13. Acetylornithine transaminase (ACOTA), EC 2.6.1.11
   N2-Acetyl-L-ornithine + 2-Oxoglutarate ⇌ N-Acetyl-L-glutamate 5-semialdehyde + L-Glutamate  (cytosol)
   Genes: WP_049835131.1

14. N-acetylornithine deacetylase (NACODA)
   N-Acetyl-L-glutamate 5-semialdehyde + H2O → Acetate + L-Glutamate 5-semialdehyde  (cytosol)
   Genes: WP_049834567.1

15. L-glutamate 5-semialdehyde dehydratase (spontaneous) (G5SADs)
   L-Glutamate 5-semialdehyde → 1-Pyrroline-5-carboxylate + H+ + H2O  (cytosol)
   Genes: none (spontaneous)

16. 1-pyrroline-5-carboxylate dehydrogenase (P5CD), EC 1.5.1.12
   1-Pyrroline-5-carboxylate + 2 H2O + NAD+ → L-Glutamate + H+ + NADH  (cytosol)
   Genes: WP_049833800.1

17. Glutamate 5-kinase (GLU5K), EC 2.7.2.11
   ATP + L-Glutamate → ADP + L-Glutamate 5-phosphate  (cytosol)
   Genes: WP_049834431.1

18. Glutamate-5-semialdehyde dehydrogenase (G5SD), EC 1.2.1.41
   L-Glutamate 5-phosphate + H+ + NADPH → L-Glutamate 5-semialdehyde + NADP+ + Phosphate  (cytosol)
   Genes: WP_049834430.1

19. Pyrroline-5-carboxylate reductase (P5CR), EC 1.5.1.2
   1-Pyrroline-5-carboxylate + 2 H+ + NADPH → NADP+ + L-Proline  (cytosol)
   Genes: WP_049835090.1 or WP_049835182.1

20. Proline dehydrogenase (PROD2), EC 1.5.99.8
   FAD + L-Proline → 1-Pyrroline-5-carboxylate + FADH2 + H+  (cytosol)
   Genes: WP_049833800.1

21. Pyrroline-5-carboxylate reductase(nadh) (P5CRx), EC 1.5.99.8
   1-Pyrroline-5-carboxylate + 2 H+ + NADH → NAD+ + L-Proline  (cytosol)
   Genes: WP_049835182.1

22. Succinate-semialdehyde dehydrogenase (NAD) (SSALx), EC 1.2.1.24
   H2O + NAD+ + Succinic semialdehyde → 2 H+ + NADH + Succinate  (cytosol)
   Genes: WP_049834327.1 or WP_049836173.1

23. Succinate-semialdehyde dehydrogenase (NADP) (SSALy), EC 1.2.1.79
   H2O + NADP+ + Succinic semialdehyde → 2 H+ + NADPH + Succinate  (cytosol)
   Genes: WP_049835197.1 or WP_049836173.1

24. Arginine succinyltransferase (AST), EC 2.3.1.109
   L-Arginine + Succinyl-CoA → CoA + H+ + N2-Succinyl-L-arginine  (cytosol)

25. Succinylarginine dihydrolase (SADH), EC 3.5.3.23
   2 H+ + 2 H2O + N2-Succinyl-L-arginine → CO2 + 2 Ammonium + N2-Succinyl-L-ornithine  (cytosol)
   Genes: WP_049835131.1

26. Succinylornithine transaminase (SOTA), EC 2.6.1.81
   2-Oxoglutarate + N2-Succinyl-L-ornithine → L-Glutamate + N2-Succinyl-L-glutamate 5-semialdehyde  (cytosol)
   Genes: WP_049835131.1

27. Succinylglutamic semialdehyde dehydrogenase (SGSAD), EC 1.2.1.71
   H2O + NAD+ + N2-Succinyl-L-glutamate 5-semialdehyde → 2 H+ + NADH + N2-Succinyl-L-glutamate  (cytosol)

28. Succinylglutamate desuccinylase (SGDS), EC 3.5.1.96
   H2O + N2-Succinyl-L-glutamate → L-Glutamate + Succinate  (cytosol)

29. Ornithine cyclodeaminase (ORNCD), EC 4.3.1.12
   Ornithine → Ammonium + L-Proline  (cytosol)
   Genes: WP_049833414.1 or WP_049834403.1

30. Ornithine transaminase (ORNTA), EC 2.6.1.13
   2-Oxoglutarate + Ornithine → L-Glutamate + L-Glutamate 5-semialdehyde  (cytosol)
   Genes: WP_049835131.1

31. Agmatinase (AGMT), EC 3.5.3.11
   Agmatine + H2O → Putrescine + Urea  (cytosol)
   Genes: WP_049834700.1

32. Putrescine Transaminase (PTRCTA), EC 2.6.1.82
   2-Oxoglutarate + Putrescine → 4-Aminobutanal + L-Glutamate  (cytosol)

33. Aminobutyraldehyde dehydrogenase (ABUTD), EC 1.2.1.3
   4-Aminobutanal + H2O + NAD+ → 4-Aminobutanoate + 2 H+ + NADH  (cytosol)
   Genes: WP_049835455.1

34. Aminopeptidase (pro-gly) (AMPTASEPG)
   H2O + L-Prolinylglycine → Glycine + L-Proline  (cytosol)
   Genes: WP_049833133.1 or WP_049834060.1 or WP_049834688.1

35. Carbamoyl-phosphate synthase (glutamine-hydrolysing) (CBPS), EC 6.3.5.5
   2 ATP + L-Glutamine + H2O + Bicarbonate → 2 ADP + Carbamoyl phosphate + L-Glutamate + 2 H+ + Phosphate  (cytosol)
   Genes: WP_049835018.1 or WP_049835172.1 or (WP_049835018.1 and WP_049835172.1)